Phenylpropanoid biosynthesis in Oryza rufipogon

Class: Aromatic compound metabolism. Proteins placed by automatic annotation (unreviewed entries).

Member: cinnamyl-alcohol dehydrogenase (EC 1.1.1.195). Genes: ORUFI02G06770 (A0A0E0NAY2), ORUFI03G09010 (A0A0E0NRT5)
  (E)-cinnamyl alcohol + NADP(+) = (E)-cinnamaldehyde + NADPH + H(+) [RHEA:10392]
  (E)-coniferol + NADP(+) = (E)-coniferaldehyde + NADPH + H(+) [RHEA:22444]
  (E)-sinapyl alcohol + NADP(+) = (E)-sinapaldehyde + NADPH + H(+) [RHEA:45704]
  (E)-4-coumaroyl alcohol + NADP(+) = (E)-4-coumaraldehyde + NADPH + H(+) [RHEA:45724]
  (E)-caffeyl alcohol + NADP(+) = (E)-caffeyl aldehyde + NADPH + H(+) [RHEA:45728]
Member: cinnamyl-alcohol dehydrogenase (EC 1.1.1.195). Genes: ORUFI10G11220 (A0A0E0QZD5)
  (E)-cinnamyl alcohol + NADP(+) = (E)-cinnamaldehyde + NADPH + H(+) [RHEA:10392]
  (E)-coniferol + NADP(+) = (E)-coniferaldehyde + NADPH + H(+) [RHEA:22444]
  (E)-4-coumaroyl alcohol + NADP(+) = (E)-4-coumaraldehyde + NADPH + H(+) [RHEA:45724]
  (E)-sinapyl alcohol + NADP(+) = (E)-sinapaldehyde + NADPH + H(+) [RHEA:45704]
  (E)-caffeyl alcohol + NADP(+) = (E)-caffeyl aldehyde + NADPH + H(+) [RHEA:45728]
Member: cinnamyl-alcohol dehydrogenase (EC 1.1.1.195). Genes: ORUFI04G26690 (A0A0E0PDY6), ORUFI11G21770 (A0A0E0RB24)
  (E)-cinnamyl alcohol + NADP(+) = (E)-cinnamaldehyde + NADPH + H(+) [RHEA:10392]
  (E)-sinapyl alcohol + NADP(+) = (E)-sinapaldehyde + NADPH + H(+) [RHEA:45704]
  (E)-coniferol + NADP(+) = (E)-coniferaldehyde + NADPH + H(+) [RHEA:22444]
  (E)-4-coumaroyl alcohol + NADP(+) = (E)-4-coumaraldehyde + NADPH + H(+) [RHEA:45724]
  (E)-caffeyl alcohol + NADP(+) = (E)-caffeyl aldehyde + NADPH + H(+) [RHEA:45728]
Member: cinnamyl-alcohol dehydrogenase (EC 1.1.1.195). Genes: ORUFI04G05710 (A0A0E0P689)
  (E)-cinnamyl alcohol + NADP(+) = (E)-cinnamaldehyde + NADPH + H(+) [RHEA:10392]
  (E)-sinapyl alcohol + NADP(+) = (E)-sinapaldehyde + NADPH + H(+) [RHEA:45704]
  (E)-4-coumaroyl alcohol + NADP(+) = (E)-4-coumaraldehyde + NADPH + H(+) [RHEA:45724]
  (E)-coniferol + NADP(+) = (E)-coniferaldehyde + NADPH + H(+) [RHEA:22444]
  (E)-caffeyl alcohol + NADP(+) = (E)-caffeyl aldehyde + NADPH + H(+) [RHEA:45728]
Member: cinnamyl-alcohol dehydrogenase (EC 1.1.1.195). Genes: ORUFI08G09710 (A0A0E0QGL5), ORUFI10G05010 (A0A0E0QX64)
  (E)-cinnamyl alcohol + NADP(+) = (E)-cinnamaldehyde + NADPH + H(+) [RHEA:10392]
  (E)-4-coumaroyl alcohol + NADP(+) = (E)-4-coumaraldehyde + NADPH + H(+) [RHEA:45724]
  (E)-coniferol + NADP(+) = (E)-coniferaldehyde + NADPH + H(+) [RHEA:22444]
  (E)-sinapyl alcohol + NADP(+) = (E)-sinapaldehyde + NADPH + H(+) [RHEA:45704]
  (E)-caffeyl alcohol + NADP(+) = (E)-caffeyl aldehyde + NADPH + H(+) [RHEA:45728]
Member: cinnamyl-alcohol dehydrogenase (EC 1.1.1.195). Genes: ORUFI09G10270 (A0A0E0QR55)
  (E)-cinnamyl alcohol + NADP(+) = (E)-cinnamaldehyde + NADPH + H(+) [RHEA:10392]
  (E)-4-coumaroyl alcohol + NADP(+) = (E)-4-coumaraldehyde + NADPH + H(+) [RHEA:45724]
  (E)-sinapyl alcohol + NADP(+) = (E)-sinapaldehyde + NADPH + H(+) [RHEA:45704]
  (E)-coniferol + NADP(+) = (E)-coniferaldehyde + NADPH + H(+) [RHEA:22444]
  (E)-caffeyl alcohol + NADP(+) = (E)-caffeyl aldehyde + NADPH + H(+) [RHEA:45728]
Other members. Genes: ORUFI08G24950 (A0A0E0QLZ3)
